Chlorocyclohexane and chlorobenzene degradation - Bradyrhizobium barranii subsp. barranii
KEGG pathway bban00361
Organism: Bradyrhizobium barranii subsp. barranii (Prokaryotes > Bacteria > Alphaproteobacteria > Bradyrhizobium)
Projected from a reference pathway through KEGG orthologs, so not all of it need apply to this organism.
Class: Metabolism > Xenobiotics biodegradation and metabolism

## Reactions
  2-Chloromaleylacetate => 2-Maleylacetate. 2-Chloromaleylacetate + NADH <=> 2-Maleylacetate + NAD+ + Cl- (R05355, EC 1.3.1.32). Catalysed by maleylacetate reductase: J4G43_019095, J4G43_051100.
  1,3,4,6-Tetrachloro-1,4-cyclohexadiene => 2,4,5-Trichloro-2,5-cyclohexadiene-1-ol. 1,3,4,6-Tetrachloro-1,4-cyclohexadiene + H2O <=> 2,4,5-Trichloro-2,5-cyclohexadiene-1-ol + Hydrochloric acid (R05369, EC 3.8.1.5). Catalysed by haloalkane dehalogenase: J4G43_003820, J4G43_020060.
  2,4,5-Trichloro-2,5-cyclohexadiene-1-ol => 2,5-Dichloro-2,5-cyclohexadiene-1,4-diol. 2,4,5-Trichloro-2,5-cyclohexadiene-1-ol + H2O <=> 2,5-Dichloro-2,5-cyclohexadiene-1,4-diol + Hydrochloric acid (R05370, EC 3.8.1.5). Catalysed by haloalkane dehalogenase: J4G43_003820, J4G43_020060.
  Benzene-1,2,4-triol => 2-Maleylacetate. Benzene-1,2,4-triol + Oxygen <=> 2-Maleylacetate (R03891, EC 1.13.11.37). Catalysed by hydroxyquinol 1,2-dioxygenase: J4G43_016120, J4G43_019080.
  2,5-Dichloro-carboxymethylenebut-2-en-4-olide => 2,5-Dichloro-4-oxohex-2-enedioate. 2,5-Dichloro-carboxymethylenebut-2-en-4-olide + H2O <=> 2,5-Dichloro-4-oxohex-2-enedioate (R06835, EC 3.1.1.45). Catalysed by carboxymethylenebutenolidase: J4G43_033050, J4G43_042125.
  2,5-Dichloro-4-oxohex-2-enedioate => 2-Chloro-3-oxoadipate. 2,5-Dichloro-4-oxohex-2-enedioate + 2 NADH + 2 H+ <=> 2-Chloro-3-oxoadipate + Hydrochloric acid + 2 NAD+ (R06848, EC 1.3.1.32). Catalysed by maleylacetate reductase: J4G43_019095, J4G43_051100.
  Chloroacetic acid => Glycolate. Chloroacetic acid + H2O <=> Glycolate + Hydrochloric acid (R05287, EC 3.8.1.2, 3.8.1.3). Catalysed by 2-haloacid dehalogenase: J4G43_008100, J4G43_025075; haloacetate dehalogenase: J4G43_008395, J4G43_019325.
  cis-2-Chloro-4-carboxymethylenebut-2-en-1,4-olide => 2-Chloromaleylacetate. cis-2-Chloro-4-carboxymethylenebut-2-en-1,4-olide + H2O <=> 2-Chloromaleylacetate (R05511, EC 3.1.1.45). Catalysed by carboxymethylenebutenolidase: J4G43_033050, J4G43_042125.
  trans-4-Carboxymethylenebut-2-en-4-olide => 2-Maleylacetate. trans-4-Carboxymethylenebut-2-en-4-olide + H2O <=> 2-Maleylacetate (R06838, EC 3.1.1.45). Catalysed by carboxymethylenebutenolidase: J4G43_033050, J4G43_042125.
  2,4-Dichlorophenoxyacetate => 2,4-Dichlorophenol. 2,4-Dichlorophenoxyacetate + 2-Oxoglutarate + Oxygen <=> 2,4-Dichlorophenol + Glyoxylate + Succinate + CO2 (R05419, EC 1.14.11.-). Catalysed by 2,4-dichlorophenoxyacetate dioxygenase: J4G43_046350.
  2,4-Dichlorophenol => 3,5-Dichlorocatechol. 2,4-Dichlorophenol + Oxygen + NADPH + H+ <=> 3,5-Dichlorocatechol + NADP+ + H2O (R03997, EC 1.14.13.20). Catalysed by 2,4-dichlorophenol 6-monooxygenase: J4G43_002830.
  4-Chlorophenoxyacetate => 4-Chlorophenol. 4-Chlorophenoxyacetate + 2-Oxoglutarate + Oxygen <=> 4-Chlorophenol + Glyoxylate + Succinate + CO2 (R05493, EC 1.14.11.-). Catalysed by 2,4-dichlorophenoxyacetate dioxygenase: J4G43_046350.
  4-Chlorophenol => 4-Chlorocatechol. 4-Chlorophenol + Oxygen + NADPH + H+ <=> 4-Chlorocatechol + NADP+ + H2O (R05441, EC 1.14.13.20). Catalysed by 2,4-dichlorophenol 6-monooxygenase: J4G43_002830.
  4-Chlorocatechol => 3-Chloro-cis,cis-muconate. 4-Chlorocatechol + Oxygen <=> 3-Chloro-cis,cis-muconate (R04258, EC 1.13.11.1). Catalysed by catechol 1,2-dioxygenase: J4G43_051475.
  cis-4-Carboxymethylenebut-2-en-4-olide => 2-Maleylacetate. cis-4-Carboxymethylenebut-2-en-4-olide + H2O <=> 2-Maleylacetate (R03893, EC 3.1.1.45). Catalysed by carboxymethylenebutenolidase: J4G43_033050, J4G43_042125.
  3-Chloro-cis,cis-muconate => Protoanemonin. 3-Chloro-cis,cis-muconate <=> Protoanemonin + Hydrochloric acid + CO2 (R05390, EC 5.5.1.1). Catalysed by muconate cycloisomerase: J4G43_004225.
  Protoanemonin => cis-Acetylacrylate. Protoanemonin + H2O <=> cis-Acetylacrylate (R05510, EC 3.1.1.45). Catalysed by carboxymethylenebutenolidase: J4G43_033050, J4G43_042125.
  4-Chlorocatechol => 5-Chloro-2-hydroxymuconic semialdehyde. 4-Chlorocatechol + Oxygen <=> 5-Chloro-2-hydroxymuconic semialdehyde (R05406, EC 1.13.11.2). Catalysed by catechol 2,3-dioxygenase: J4G43_011070, J4G43_050980.
  beta-1,2,3,4,5,6-Hexachlorocyclohexane => beta-2,3,4,5,6-Pentachlorocyclohexanol. beta-1,2,3,4,5,6-Hexachlorocyclohexane + H2O <=> beta-2,3,4,5,6-Pentachlorocyclohexanol + Hydrochloric acid (R07669, EC 3.8.1.5). Catalysed by haloalkane dehalogenase: J4G43_003820, J4G43_020060.
  beta-2,3,4,5,6-Pentachlorocyclohexanol => beta-2,3,5,6-Tetrachloro-1,4-cyclohexanediol. beta-2,3,4,5,6-Pentachlorocyclohexanol + H2O <=> beta-2,3,5,6-Tetrachloro-1,4-cyclohexanediol + Hydrochloric acid (R07670, EC 3.8.1.5). Catalysed by haloalkane dehalogenase: J4G43_003820, J4G43_020060.
  Tetrachlorocatechol => Tetrachloro-cis,cis-muconate. Tetrachlorocatechol + Oxygen <=> Tetrachloro-cis,cis-muconate (R09134, EC 1.13.11.1). Catalysed by catechol 1,2-dioxygenase: J4G43_051475.
  2,3,5-Trichlorodienelactone => 2,3,5-Trichloromaleylacetate. 2,3,5-Trichlorodienelactone + H2O <=> 2,3,5-Trichloromaleylacetate (R09136, EC 3.1.1.45). Catalysed by carboxymethylenebutenolidase: J4G43_033050, J4G43_042125.
  2,3,5-Trichloromaleylacetate => 2,4-Dichloro-3-oxoadipate. 2,3,5-Trichloromaleylacetate + 2 NADH + 2 H+ <=> 2,4-Dichloro-3-oxoadipate + 2 NAD+ + Hydrochloric acid (R09137, EC 1.3.1.32). Catalysed by maleylacetate reductase: J4G43_019095, J4G43_051100.
  2,3,5-Trichloromaleylacetate => 2,4-Dichloro-3-oxoadipate. 2,3,5-Trichloromaleylacetate + 2 NADPH + 2 H+ <=> 2,4-Dichloro-3-oxoadipate + 2 NADP+ + Hydrochloric acid (R09138, EC 1.3.1.32). Catalysed by maleylacetate reductase: J4G43_019095, J4G43_051100.
